Biotin biosynthesis in Nitrobacter hamburgensis X14

Genome GCF_000013885.1 (Alphaproteobacteria); 7 of 8 orthologous groups present.

- UbiE, Ubiquinone/menaquinone biosynthesis C-methylase UbiE/MenG (COG2226): NHAM_RS00240 (WP_011508657.1, 253 aa), NHAM_RS02420 (WP_011509061.1, 246 aa), NHAM_RS02490 (WP_041357613.1, 285 aa), NHAM_RS03520 (WP_011509269.1, 222 aa), NHAM_RS03610 (WP_011509286.1, 212 aa), NHAM_RS06120 (WP_245270022.1, 277 aa), NHAM_RS11330 (WP_011510695.1, 285 aa), NHAM_RS14730 (WP_011511305.1, 241 aa), NHAM_RS15640 (WP_049769354.1, 296 aa), NHAM_RS23620 (WP_011505279.1, 296 aa)
- CypX, Cytochrome P450 (COG2124; EC 1.14.14.46): NHAM_RS13800 (WP_011511138.1, 398 aa)
  a C2-C8-saturated long-chain fatty acyl-[ACP] + 2 reduced [flavodoxin] + 3 O2 = 6-carboxyhexanoyl-[ACP] + a fatty aldehyde + 2 oxidized [flavodoxin] + 3 H2O + 3 H(+)
- BioF, 7-keto-8-aminopelargonate synthetase (COG0156; EC 2.3.1.47): NHAM_RS01390 (WP_011508879.1, 409 aa), NHAM_RS14425 (WP_041359036.1, 376 aa)
  6-carboxyhexanoyl-[ACP] + L-alanine + H(+) = (8S)-8-amino-7-oxononanoate + holo-[ACP] + CO2
- BioA, Adenosylmethionine-8-amino-7-oxononanoate aminotransferase (COG0161; EC 2.6.1.62): NHAM_RS14415 (WP_011511251.1, 419 aa), NHAM_RS16190 (WP_011511549.1, 445 aa)
  (8S)-8-amino-7-oxononanoate + S-adenosyl-L-methionine = S-adenosyl-4-methylsulfanyl-2-oxobutanoate + (7R,8S)-7,8-diammoniononanoate
- BioD, Dethiobiotin synthetase (COG0132; EC 6.3.3.3): NHAM_RS14420 (WP_011511252.1, 212 aa)
  (7R,8S)-7,8-diammoniononanoate + CO2 + ATP = (4R,5S)-dethiobiotin + ADP + phosphate + 3 H(+)
- BioB, Biotin synthase (COG0502; EC 2.8.1.6): NHAM_RS01395 (WP_011508880.1, 340 aa)
  (4R,5S)-dethiobiotin + (sulfur carrier)-SH + 2 reduced [2Fe-2S]-[ferredoxin] + 2 S-adenosyl-L-methionine = (sulfur carrier)-H + biotin + 2 5'-deoxyadenosine + 2 L-methionine + 2 oxidized [2Fe-2S]-[ferredoxin]
- BirA2, Biotin-protein ligase (COG0340; EC 6.3.4.15): NHAM_RS11225 (WP_011510675.1, 270 aa), NHAM_RS16000 (WP_041358250.1, 247 aa)
  biotin + L-lysyl-[protein] + ATP = N(6)-biotinyl-L-lysyl-[protein] + AMP + diphosphate + H(+)
Not found in this genome: BioW (COG1424)
